Organism: Trypanosoma theileri. Proteins placed by automatic annotation (unreviewed entries).

Other members. Genes: TM35_000191080 (A0A1X0NT31)

Pathway: GMP biosynthesis (purine metabolism) in Trypanosoma theileri.
